# Protein biosynthesis > translation initiation > mRNA loading > RNA-cap-binding factor (4EHP)

Organism: Lonicera japonica
Source: MapMan bin assignment (PLAZA 5.0)

Genes assigned to this bin (1):
- Lj1A1136T60

Identifier: 17.4.2.6
Parent bin: Protein biosynthesis > translation initiation > mRNA loading
